EMBL GEMs Flavobacterium fluvii DSM 19978, a genome-scale metabolic model of Flavobacterium fluvii DSM 19978: subsystems with one or two reactions
The model file names no subsystems; reactions are grouped by the subsystem or pathway that their identifiers have in BiGG, VMH, KEGG or MetaCyc, so a group may be only a fragment of its pathway.

Ubiquinone and other terpenoid-quinone biosynthesis
- 2-Oxoglutarate + H+ + Isochorismate -> 2-Succinyl-6-hydroxy-2,4-cyclohexadiene-1-carboxylate + CO2 + Pyruvate in the cytosol. 2 succinyl 6 hydroxy 2 4 cyclohexadiene 1 carboxylate synthase (EC 2.2.1.9, 2.5.1.64, 4.1.1.71), encoded by WP_073371581.1.

Aminosugars metabolism
- N-Acetyl-D-glucosamine 6-phosphate <-> N-Acetyl-D-glucosamine 1-phosphate in the cytosol. Phosphoacetylglucosamine mutase (EC 5.4.2.3), no gene assigned.

Carbohydrate Metabolism
- (S)-2-Acetolactate + H+ -> CO2 + R Acetoin in the cytosol. Acetolactate decarboxylase (EC 4.1.1.5), no gene assigned.

Fatty Acid Degradation
- Crotonoyl-CoA + H+ + Nicotinamide adenine dinucleotide - reduced -> Butanoyl-CoA + Nicotinamide adenine dinucleotide in the cytosol. Acyl-CoA dehydrogenase (butanoyl-CoA) (EC 1.3.99.2), encoded by WP_073369712.1 or WP_073371314.1.
- H+ + Trans-Hex-2-enoyl-CoA + Nicotinamide adenine dinucleotide - reduced -> Hexanoyl-CoA (n-C6:0CoA) + Nicotinamide adenine dinucleotide in the cytosol. Acyl-CoA dehydrogenase (hexanoyl-CoA) (EC 1.3.1.44), encoded by WP_073369712.1.

Propanoate metabolism
- ATP + Coenzyme A + Propionate (n-C3:0) -> AMP + Propanoyl-CoA + Diphosphate in the cytosol. Acetyl-CoA synthase (propionate) (EC 6.2.1.17), encoded by WP_073368245.1.

Nucleotides
- DAMP + DATP <-> 2 DADP in the cytosol. Adenylate kinase (d form), encoded by WP_073370596.1.
- ATP + H+ + Sulfate -> Adenosine 5'-phosphosulfate + Diphosphate in the cytosol. Sulfate adenylyltransferase (EC 2.7.7.4), encoded by WP_073367051.1 and WP_073368595.1.

Coenzymes and prosthetic groups
- 5-amino-1-(5-phospho-D-ribosyl)imidazole + H2O -> 4-Amino-5-hydroxymethyl-2-methylpyrimidine + Glycolaldehyde + 0.5 O2 + Phosphate in the cytosol. 4 amino 5 hydroxymethyl 2 methylpyrimidine synthetase, encoded by WP_073367174.1.

IMP Biosynthesis
- 5-amino-1-(5-phospho-D-ribosyl)imidazole + CO2 <-> 5-amino-1-(5-phospho-D-ribosyl)imidazole-4-carboxylate + H+ in the cytosol. Phosphoribosylaminoimidazole carboxylase (EC 4.1.1.21), encoded by WP_073370599.1 and WP_073370601.1.

Glycerolipid metabolism
- D-Glyceraldehyde + H+ + Nicotinamide adenine dinucleotide phosphate - reduced -> Glycerol + Nicotinamide adenine dinucleotide phosphate in the cytosol. Alcohol dehydrogenase  glycerol  NADP (EC 1.1.1.72), encoded by WP_073368817.1.
- D-Glyceraldehyde + H2O + Nicotinamide adenine dinucleotide -> (R)-Glycerate + 2 H+ + Nicotinamide adenine dinucleotide - reduced in the cytosol. D-Glyceraldehyde dehydrogenase (EC 1.2.1.3), encoded by WP_073371201.1.

Tryptophan metabolism
- H2O + Nicotinamide adenine dinucleotide + Indole 3 acetaldehyde -> 2 H+ + Nicotinamide adenine dinucleotide - reduced + Indole 3 acetate in the cytosol. Aldehyde dehydrogenase (indole-3-acetaldehyde, NAD) (EC 1.2.1.3), encoded by WP_073371201.1.

Starch metabolism
- 199 H2O + Amylose (n=300 repeat units, alpha-1,4-glc) -> 100 D-Glucose + 100 Maltose in the extracellular space. Amylose hydrolysis by alpha-1,4-amylase, encoded by WP_073368232.1.

Phenylalanine, tyrosine and tryptophan biosynthesis
- Chorismate + Ammonium -> Anthranilate + H+ + H2O + Pyruvate in the cytosol. Anthranilate synthase 2 (EC 4.1.3.27), encoded by WP_073369025.1 and WP_073369027.1.

Sulfur metabolism
- Adenosine 5'-phosphosulfate + Reduced thioredoxin -> AMP + 2 H+ + Sulfite + Oxidized thioredoxin in the cytosol. Adenosine 5'-phosphosulfate reductase; (EC 1.8.4.10), encoded by WP_073367053.1.
- 5 H+ + 3 Nicotinamide adenine dinucleotide phosphate - reduced + Sulfite -> 3 H2O + Hydrogen sulfide + 3 Nicotinamide adenine dinucleotide phosphate in the cytosol. Sulfite reductase (NADPH2) (EC 1.8.1.2), encoded by WP_073367049.1 and WP_073370170.1.

Starch and sucrose metabolism
- H2O + Cellobiose -> 2 D-Glucose in the cytosol. Beta-glucosidase (EC 3.2.1.74), encoded by WP_073368735.1 or WP_084546268.1.
- Maltose + Phosphate -> D-Glucose + Beta D Glucose 1 phosphate in the cytosol. Maltose phosphorylase (EC 2.4.1.8), encoded by WP_073368728.1.

Transport, ABC system
- ATP [cytosol] + H2O [cytosol] + Choline sulfate [periplasm] -> ADP [cytosol] + H+ [cytosol] + Phosphate [cytosol] + Choline sulfate [cytosol]. Choline sulfate ABC transporter, no gene assigned.

Alternate Carbon and Nitrogen source, Amines and Polyamines Metabolism
- H2O + Choline sulfate -> Choline + H+ + Sulfate in the cytosol. CHOLINE-SULFATASE-RXN (EC 3.1.6.6), encoded by WP_073369126.1.

Polyprenyl Metabolism
- Farnesyl diphosphate + 7 Isopentenyl diphosphate -> 7 Diphosphate + All trans Decaprenyl diphosphate in the cytosol. Decaprenyl synthase (EC 2.5.1.91), encoded by WP_073368374.1.
- Isopentenyl diphosphate + All trans Decaprenyl diphosphate -> Diphosphate + Undecaprenyl diphosphate in the cytosol. Undecaprenyl-diphosphate synthase, encoded by WP_073368374.1.

Fatty acid activation
- ATP + Coenzyme A + Hexadecanoate (n-C16:0) -> AMP + Palmitoyl-CoA (n-C16:0CoA) + Diphosphate in the cytosol. Fatty acid  CoA ligase  hexadecanoate (EC 6.2.1.3), encoded by WP_073371319.1.

Fatty Acid Metabolism
- ATP + 7 Coenzyme A + 6 Flavin adenine dinucleotide oxidized + 6 H2O + 6 Nicotinamide adenine dinucleotide + Tetradecanoate (n-C14:0) -> 7 Acetyl-CoA + AMP + 6 Flavin adenine dinucleotide reduced + 6 H+ + 6 Nicotinamide adenine dinucleotide - reduced + Diphosphate in the cytosol. Fatty acid oxidation (tetradecanoate), no gene assigned.
- Decanoate (n-C10:0) + 3 H+ + Malonyl-CoA + 2 Nicotinamide adenine dinucleotide phosphate - reduced -> CO2 + Coenzyme A + Dodecanoate (n-C12:0) + H2O + 2 Nicotinamide adenine dinucleotide phosphate in the cytosol. Fatty acid synthase  n C120 (EC 2.3.1.85), no gene assigned.

Energy Metabolism
- 2 Fe3+ [extracellular space] + Ubiquinol [cytosol] -> 2 Fe2+ [extracellular space] + 2 H+ [extracellular space] + Ubiquinone [cytosol]. Quinon:iron(III) oxidoreductase, no gene assigned.

Respiratory chain
- Nicotinamide adenine dinucleotide phosphate + Reduced ferredoxin <-> H+ + Nicotinamide adenine dinucleotide phosphate - reduced + Oxidized ferredoxin in the cytosol. FRDO (EC 1.18.1.2), encoded by WP_073368805.1 and WP_073368807.1.

Putative Transporters
- D-Galactarate [extracellular space] + H+ [extracellular space] <-> D-Galactarate [cytosol] + H+ [cytosol]. D-galactarte transport via proton symport, reversible, no gene assigned.
- 4-Aminobutanoate [cytosol] + L-Glutamate [extracellular space] <-> L-Glutamate [cytosol] + 4-Aminobutanoate [extracellular space]. 4-aminobutyrate/glutamate antiport, no gene assigned.

Glucan Metabolism
- 3 H2O + Beta-1,3/1,4-glucan (Barley, n=4, Glc beta1->3,4 Glc) -> 4 D-Glucose in the cytosol. Glucan hydrolysis by beta-1,4- and beta-1,3 glucosidase, encoded by WP_073368735.1 or WP_073370208.1 or WP_084546268.1.
- 5 H2O + Beta-1,3/1,4-glucan (Barley, n=6, Glc beta1->3,4 Glc) -> 6 D-Glucose in the cytosol. Glucan hydrolysis by beta-1,4- and beta-1,3 glucosidase, encoded by WP_073368735.1 or WP_073370208.1 or WP_084546268.1.

Glyoxylate and dicarboxylate metabolism
- Glyoxylate + H2O + Nicotinamide adenine dinucleotide -> 2 H+ + Nicotinamide adenine dinucleotide - reduced + Oxalate in the cytosol. Glyoxylate oxidase, no gene assigned.

Glycogen Metabolism
- 1124 H2O + Glycogen (n=1500 repeat units) (glc alpha 1,4/6 glc) -> 750 D-Glucose + 375 Maltose in the extracellular space. Glycogen hydrolysis by samylases, encoded by WP_073368232.1.

Glutathione metabolism
- 2 Reduced glutathione + Hydrogen peroxide -> Oxidized glutathione + 2 H2O in the cytosol. Glutathione peridoxase (EC 1.11.1.9), encoded by WP_073371584.1.

Terpenoid backbone biosynthesis
- Hydroxymethylglutaryl CoA -> Acetoacetate + Acetyl-CoA in the cytosol. Hydroxymethylglutaryl-CoA lyase (EC 4.1.3.4), encoded by WP_073370822.1.

Fatty acid elongation
- Acetyl-CoA + 20 H+ + 7 Malonyl-CoA + 14 Nicotinamide adenine dinucleotide phosphate - reduced -> 7 CO2 + 8 Coenzyme A + 6 H2O + Hexadecanoate (n-C16:0) + 14 Nicotinamide adenine dinucleotide phosphate in the cytosol. B-ketoacyl synthetase (palmitate, n-C16:0) (EC 2.3.1.85), encoded by WP_073367401.1 and WP_073371504.1.

Laminarine Metabolism
- H2O + Laminaribiose -> 2 D-Glucose in the cytosol. Laminaribiase, encoded by WP_073368735.1 or WP_084546268.1.
- 14 H2O + Laminarin (n=30 repeat units, beta -1,3 glc) -> 15 Laminaribiose in the extracellular space. Laminarinase (extracellular), encoded by WP_073370208.1.

Other
- H+ + Ammonia <-> Ammonium in the cytosol. Ammomnium proton dissociation, spontaneous (no gene).

Biomass and maintenance functions
- ATP + H2O -> ADP + H+ + Phosphate in the cytosol. Nucleoside-triphosphatase (ATP) (EC 3.6.4.9), encoded by WP_073367030.1 or WP_073371544.1 or WP_073371828.1.
- ATP + H2O -> ADP + H+ + Phosphate in the cytosol. ATP maintenance requirement (EC 3.6.1.15, 3.6.1.3, 3.6.1.5), spontaneous (no gene).

Nitrite metabolism
- Nitrate + Reduced thioredoxin -> H2O + Nitrite + Oxidized thioredoxin in the cytosol. NTRARz, encoded by WP_073372034.1.

Aromatic Acid Breakdown
- Phenylacetic acid [extracellular space] <-> Phenylacetic acid [periplasm]. Phenylacetic acid transport via outer membrane porin, encoded by WP_073367589.1.

Gluconeogenesis
- H+ + Pyruvate + Lipoamide -> CO2 + S-Acetyldihydrolipoamide in the cytosol. Pyruvate dehydrogenase (lipoamide) (EC 1.2.4.1), encoded by WP_073371269.1.
- Coenzyme A + S-Acetyldihydrolipoamide <-> Acetyl-CoA + Dihydrolipoamide in the cytosol. Pyruvate dehydrogenase (dihydrolipoamide) reversible (EC 2.3.1.12), no gene assigned.

Respiration
- ATP + Diphosphate -> ADP + Inorganic triphosphate in the cytosol. Polyphosphate kinase, encoded by WP_073367606.1 or WP_073371446.1.
- ATP + Phosphate -> ADP + Diphosphate in the cytosol. Polyphosphate kinase, encoded by WP_073367606.1 or WP_073371446.1.

Redox Metabolism
- Hydrogen peroxide + Methanol -> Formaldehyde + 2 H2O in the cytosol. Peroxidase (multiple substrates) (EC 1.11.1.7), encoded by WP_073371131.1.

Vitamin B6 metabolism
- O2 + Pyridoxine -> Hydrogen peroxide + Pyridoxal in the cytosol. Pyridoxine oxidase (EC 1.4.3.5), encoded by WP_073371738.1.

Pyridoxine Metabolism
- 2 Hydrogen peroxide + Pyridoxamine -> 2 H2O + Ammonium + 0.5 O2 + Pyridoxal in the cytosol. Pyridoxal oxidase (EC 1.4.3.5), encoded by WP_073371738.1.

Raffinose Metabolism
- H2O + Raffinose -> D-Fructose + Melibiose in the cytosol. Raffinose hydrolyzing enzyme (EC 3.2.1.26), encoded by WP_073368074.1.

Alternate Carbon source
- H2O + Raffinose -> D-Fructose + Melibiose in the periplasm. Raffinose hydrolase (EC 3.2.1.26), no gene assigned.

Fructose and mannose metabolism
- H+ [extracellular space] + L-Rhamnose [extracellular space] -> H+ [cytosol] + L-Rhamnose [cytosol]. L-rhamnose transport via proton symport, encoded by WP_073369043.1.
- Nicotinamide adenine dinucleotide + D-Sorbitol -> D-Fructose + H+ + Nicotinamide adenine dinucleotide - reduced in the cytosol. D sorbitol dehydrogenase  D fructose producing (EC 1.1.1.15), no gene assigned.

Secondary transporters
- H+ [extracellular space] + D-Sorbitol [extracellular space] -> H+ [cytosol] + D-Sorbitol [cytosol]. D sorbitol transport in via proton symport, encoded by WP_073367829.1.

Oxidoreduction of electron transfer metabolites
- H+ + Nicotinamide adenine dinucleotide phosphate - reduced + Succinyl-CoA <-> Coenzyme A + Nicotinamide adenine dinucleotide phosphate + Succinic semialdehyde in the cytosol. Succinyl-coA reductase (NADPH) (EC 1.2.1.76), no gene assigned.

SUC transport
- ATP [cytosol] + H2O [cytosol] + Sucrose [extracellular space] -> ADP [cytosol] + H+ [cytosol] + Phosphate [cytosol] + Sucrose [cytosol]. Sucrose transport in via ABC transport, no gene assigned.

Lipopolysaccharide biosynthesis
- DTDP-L-rhamnose + Nicotinamide adenine dinucleotide phosphate <-> DTDP-4-dehydro-6-deoxy-L-mannose + H+ + Nicotinamide adenine dinucleotide phosphate - reduced in the cytosol. DTDP-4-dehydrorhamnose reductase (EC 1.1.1.133), encoded by WP_073369839.1.

Cofactor and Prosthetic Group Metabolism
- Hydrogen peroxide + Reduced thioredoxin -> 2 H2O + Oxidized thioredoxin in the cytosol. Hydrogen peroxide reductase (thioredoxin) (EC 1.11.1.16), encoded by (WP_042563349.1 and WP_073369242.1) or (WP_073367155.1 and WP_073369242.1).

Aminosugar metabolism
- H2O + UDP-N-acetyl-D-glucosamine -> N-Acetyl-D-mannosamine + H+ + UDP in the cytosol. UDP-N-acetyl-D-glucosamine 2-epimerase (Hydrolysis) (EC 5.1.3.7), encoded by WP_073369858.1.